Organism: Actinidia chinensis
Source: MapMan bin assignment (PLAZA 5.0)

Genes assigned to this bin (1):
- Actinidia18497

MapMan bin: Protein translocation > nucleus > nucleocytoplasmic transport > cargo receptor activities > transport karyopherin (PLANTKAP)
Identifier: 23.5.1.2.16
Parent bin: Protein translocation > nucleus > nucleocytoplasmic transport > cargo receptor activities
